Menaquinone biosynthesis in Maribacter spongiicola

Class: Quinol/quinone metabolism. Proteins placed by automatic annotation (unreviewed entries).

Sub-pathway: menaquinol from 1,4-dihydroxy-2-naphthoate
Step 1 of 2: 1,4-dihydroxy-2-naphthoate polyprenyltransferase (EC 2.5.1.74). Genes: menA (CLV90_1923, A0A4R7K2J6)
  an all-trans-polyprenyl diphosphate + 1,4-dihydroxy-2-naphthoate + H(+) = a 2-demethylmenaquinol + CO2 + diphosphate [RHEA:26478]
Step 2 of 2: demethylmenaquinone methyltransferase (EC 2.1.1.163). Genes: menG (CLV90_3473, A0A4R7JP32)
  a 2-demethylmenaquinol + S-adenosyl-L-methionine = a menaquinol + S-adenosyl-L-homocysteine + H(+) [RHEA:42640]

Not placed at a step:
Member: 2-succinyl-5-enolpyruvyl-6-hydroxy-3-cyclohexene-1-carboxylic-acid synthase (EC 2.2.1.9). Genes: menD (CLV90_1919, A0A4R7K1V9)
  isochorismate + 2-oxoglutarate + H(+) = 5-enolpyruvoyl-6-hydroxy-2-succinyl-cyclohex-3-ene-1-carboxylate + CO2 [RHEA:25593]
Member: 1,4-dihydroxy-2-naphthoyl-CoA synthase (EC 4.1.3.36). Genes: menB (CLV90_2306, A0A4R7K2W7)
  2-succinylbenzoyl-CoA + H(+) = 1,4-dihydroxy-2-naphthoyl-CoA + H2O [RHEA:26562]
